Pathway: Homologous recombination - Helcococcus kunzii
KEGG pathway hku03440
Organism: Helcococcus kunzii (Prokaryotes > Bacteria > other Bacillota > Helcococcus)
The steps and any description are KEGG's general ones. This genome's genes are matched to them by orthology.
Only part of this genome's gene assignments is listed here.
Class: Genetic Information Processing > Replication and repair

Genes:
  ruvC (HIF96_03790): crossover junction endodeoxyribonuclease RuvC [K01159; EC 3.1.21.10]
  dnaB (HIF96_01145): replicative DNA helicase [K02314; EC 5.6.2.3]
  HIF96_05820: DNA primase [K02316; EC 2.7.7.101]
  polA (HIF96_02690): DNA polymerase I [K02335; EC 2.7.7.7]
  HIF96_01675: DNA polymerase III subunit alpha [K02337; EC 2.7.7.7]
  dnaN (HIF96_07915): DNA polymerase III subunit beta [K02338; EC 2.7.7.7]
  dnaX (HIF96_00075): DNA polymerase III subunit gamma/tau [K02343; EC 2.7.7.7]
  ruvB (HIF96_03780): holliday junction DNA helicase RuvB [K03551; EC 5.6.2.4]
  recA (HIF96_03535): recombination protein RecA [K03553]
  recO (HIF96_05840): DNA repair protein RecO (recombination protein O) [K03584]
  recF (HIF96_07905): DNA replication and repair protein RecF [K03629]
  recN (HIF96_03655): DNA repair protein RecN (Recombination protein N) [K03631]
  priA (HIF96_04120): primosomal protein N' (replication factor Y) (superfamily II helicase) [K04066; EC 5.6.2.4]
  recJ (HIF96_03760): single-stranded-DNA-specific exonuclease [K07462; EC 3.1.-.-]
